A KEGG organism pathway
Organism: Mycolicibacterium litorale (Prokaryotes > Bacteria > Actinomycetota > Mycolicibacterium)
Derived from the reference map by orthology, which does not show that the pathway is active here.
Only part of this genome's gene assignments is listed here.

[Genes]
  B1R94_06315: serine hydroxymethyltransferase [K00600; EC 2.1.2.1]

This pathway is Folate transport and metabolism - Mycolicibacterium litorale.
KEGG pathway mll04981
Class: Organismal Systems > Digestive system
